DNA replication - Podarcis muralis (common wall lizard)
KEGG pathway pmua03030
Organism: Podarcis muralis (common wall lizard) (Eukaryotes > Animals > Reptiles > Squamata)
The steps and any description are KEGG's general ones. This genome's genes are matched to them by orthology.
Class: Genetic Information Processing > Replication and repair

Genes:
* MCM5 (114605139): DNA replication licensing factor MCM5 [K02209; EC 5.6.2.3]
* MCM7 (114599916): DNA replication licensing factor MCM7 isoform X1 [K02210; EC 5.6.2.3]
* MCM4 (114600633): DNA replication licensing factor MCM4 [K02212; EC 5.6.2.3]
* POLA1 (114596204): DNA polymerase alpha catalytic subunit isoform X1 [K02320; EC 2.7.7.7]
* POLA2 (114586299): DNA polymerase alpha subunit B [K02321]
* POLE (114586140): DNA polymerase epsilon catalytic subunit A [K02324; EC 2.7.7.7]
* POLE2 (114591614): DNA polymerase epsilon subunit 2 isoform X1 [K02325; EC 2.7.7.7]
* POLE3 (114590083): DNA polymerase epsilon subunit 3 [K02326; EC 2.7.7.7]
* POLD1 (114581708): DNA polymerase delta catalytic subunit isoform X1 [K02327; EC 2.7.7.7]
* POLD2 (114585179): DNA polymerase delta subunit 2 [K02328]
* MCM2 (114591743): DNA replication licensing factor MCM2 [K02540; EC 5.6.2.3]
* MCM3 (114593526): DNA replication licensing factor MCM3 [K02541; EC 5.6.2.3]
* MCM6 (114604626): DNA replication licensing factor MCM6 [K02542; EC 5.6.2.3]
* PRIM1 (114592978): DNA primase small subunit [K02684; EC 2.7.7.102]
* PRIM2 (114593843): DNA primase large subunit [K02685]
* SSBP1 (114605178): single-stranded DNA-binding protein, mitochondrial isoform X1 [K03111]
* RNASEH1 (114593760): ribonuclease H1 isoform X1 [K03469; EC 3.1.26.4]
* POLD3 (114595524): DNA polymerase delta subunit 3-like [K03504]
* 114595525: DNA polymerase delta subunit 3-like [K03504]
* POLD4 (114602003): DNA polymerase delta subunit 4 [K03505]
* POLE4 (114588315): DNA polymerase epsilon subunit 4 [K03506; EC 2.7.7.7]
* 114600152: probable flap endonuclease 1 homolog isoform X1 [K04799; EC 3.1.-.-]
* FEN1 (114600577): flap endonuclease 1 [K04799; EC 3.1.-.-]
* PCNA (114602694): proliferating cell nuclear antigen [K04802]
* RPA1 (114585078): replication protein A 70 kDa DNA-binding subunit [K07466]
* RPA2 (114603602): replication protein A 32 kDa subunit isoform X1 [K10739]
* RPA3 (114607844): replication protein A 14 kDa subunit [K10740]
* DNA2 (114597186): DNA replication ATP-dependent helicase\/nuclease DNA2 isoform X1 [K10742; EC 5.6.2.3, 3.1.-.-]
* RNASEH2A (114590836): ribonuclease H2 subunit A isoform X1 [K10743; EC 3.1.26.4]
* RNASEH2C (114586302): ribonuclease H2 subunit C [K10745]
* LIG1 (114581809): DNA ligase 1 isoform X1 [K10747; EC 6.5.1.1, 6.5.1.6, 6.5.1.7]
* RFC1 (114604762): replication factor C subunit 1 isoform X1 [K10754]
* RFC2 (114585613): replication factor C subunit 2 [K10755]
* RFC4 (114598040): replication factor C subunit 4 isoform X1 [K10755]
* RFC5 (114586298): replication factor C subunit 5 isoform X1 [K10756]
* RFC3 (114595794): replication factor C subunit 3 [K10756]
